Organism: Klebsormidium nitens. Proteins placed by automatic annotation (unreviewed entries).

Sub-pathway: betaine aldehyde from choline (monooxygenase route)
Step 1 of 1: choline monooxygenase (EC 1.14.15.7). Genes: KFL_002050130 (A0A1Y1I1I6)
  choline + 2 reduced [2Fe-2S]-[ferredoxin] + O2 + 2 H(+) = betaine aldehyde hydrate + 2 oxidized [2Fe-2S]-[ferredoxin] + H2O [RHEA:17769]

Pathway: betaine biosynthesis via choline pathway (amine and polyamine biosynthesis) in Klebsormidium nitens.
